Acarbose and validamycin biosynthesis - Chlorobium phaeovibrioides
KEGG pathway pvi00525
Organism: Chlorobium phaeovibrioides (Prokaryotes > Bacteria > Chlorobiota > Chlorobium)
The steps and any description are KEGG's general ones. This genome's genes are matched to them by orthology.
Class: Metabolism > Biosynthesis of other secondary metabolites

Reactions:
D-Glucose 1-phosphate => dTDP-glucose. dTTP + D-Glucose 1-phosphate <=> Diphosphate + dTDP-glucose (R02328, EC 2.7.7.24). Catalysed by glucose-1-phosphate thymidylyltransferase: Cvib_0468, Cvib_1120.
dTDP-glucose => dTDP-4-oxo-6-deoxy-D-glucose. dTDP-glucose <=> dTDP-4-oxo-6-deoxy-D-glucose + H2O (R06513, EC 4.2.1.46). Catalysed by dTDP-glucose 4,6-dehydratase: Cvib_0471.

Compounds on the reference map, across all species:
D-Glucose 1-phosphate; dTDP-glucose; dTDP-4-amino-4,6-dideoxy-D-glucose; Acarbose; dTDP-4-oxo-6-deoxy-D-glucose; Validamycin A; 2-epi-5-epi-Valiolone; 2-epi-5-epi-Valiolone 7-phosphate; 5-epi-Valiolone 7-phosphate; 5-epi-Valiolone; 2-Keto-5-epi-valiolone; Valienone; Valienone 7-phosphate; Salbostatin; Cetoniacytone A; Validoxylamine A; alpha-D-Sedoheptulopyranose 7-phosphate; Acarbose 7IV-phosphate; 5-epi-Valiolol 7-phosphate; 1-epi-Valienol 7-phosphate; 1,7-Diphospho-1-epi-valienol; NDP-1-epi-valienol 7-phosphate; dTDP-acarviose-7-phosphate; 1-epi-Valienol 1-phosphate; NDP-1-epi-valienol; Salbostatin 6'-phosphate; Validamine 7-phosphate; Validone 7-phosphate; Validoxylamine A 7'-phosphate; 2-Amino-5-epi-valiolone; 2-Aminovalienone; Cetoniacytone B; Validamycin B; Valienol 1-phosphate; GDP-valienol; Valienol 7-phosphate

Related pathways:
Pentose phosphate pathway; Amino sugar and nucleotide sugar metabolism
